Molybdopterin biosynthesis in Acinetobacter courvalinii

Class: Cofactor biosynthesis. Proteins placed by automatic annotation (unreviewed entries).

Member: molybdopterin synthase (EC 2.8.1.12). Genes: F888_02082 (N9RFG7)
  2 [molybdopterin-synthase sulfur-carrier protein]-C-terminal-Gly-aminoethanethioate + cyclic pyranopterin phosphate + H2O = molybdopterin + 2 [molybdopterin-synthase sulfur-carrier protein]-C-terminal Gly-Gly + 2 H(+) [RHEA:26333]
Member: molybdopterin molybdotransferase (EC 2.10.1.1). Genes: F888_02084 (N9PWL8), F888_02777 (N9RFP0)
  adenylyl-molybdopterin + molybdate = Mo-molybdopterin + AMP + H(+) [RHEA:35047]
Member: GTP 3',8-cyclase (EC 4.1.99.22). Genes: moaA (F888_02080, N9RGZ3)
  GTP + AH2 + S-adenosyl-L-methionine = (8S)-3',8-cyclo-7,8-dihydroguanosine 5'-triphosphate + 5'-deoxyadenosine + L-methionine + A + H(+) [RHEA:49576]
Other members. Genes: F888_02083 (N9PWI2)
